Protoporphyrin-IX biosynthesis in Litorivita pollutaquae

Class: Porphyrin-containing compound metabolism. Proteins placed by automatic annotation (unreviewed entries).

Sub-pathway: 5-aminolevulinate from glycine
Step 1 of 1: 5-aminolevulinate synthase (EC 2.3.1.37). Genes: hemA (DI396_05720, A0A2V4MP13)
  succinyl-CoA + glycine + H(+) = 5-aminolevulinate + CO2 + CoA [RHEA:12921]

Sub-pathway: coproporphyrinogen-III from 5-aminolevulinate
Step 1 of 4: porphobilinogen synthase (EC 4.2.1.24). Genes: DI396_04590 (A0A2V4MNH1)
  2 5-aminolevulinate = porphobilinogen + 2 H2O + H(+) [RHEA:24064]
Step 2 of 4: hydroxymethylbilane synthase (EC 2.5.1.61). Genes: hemC (DI396_14900, A0A2V4NK90)
  4 porphobilinogen + H2O = hydroxymethylbilane + 4 NH4(+) [RHEA:13185]
Step 4 of 4: uroporphyrinogen decarboxylase (EC 4.1.1.37). Genes: hemE (DI396_14895, A0A2V4NPQ5)
  uroporphyrinogen III + 4 H(+) = coproporphyrinogen III + 4 CO2 [RHEA:19865]

Sub-pathway: protoporphyrinogen-IX from coproporphyrinogen-III (AdoMet route)
Step 1 of 1: coproporphyrinogen dehydrogenase (EC 1.3.98.3). Genes: hemN (DI396_14805, A0A2V4NAG5)
  coproporphyrinogen III + 2 S-adenosyl-L-methionine = protoporphyrinogen IX + 2 5'-deoxyadenosine + 2 L-methionine + 2 CO2 [RHEA:15425]

Sub-pathway: protoporphyrin-IX from protoporphyrinogen-IX
Step 1 of 1. Genes: DI396_09075 (A0A2V4NC28)
  protoporphyrinogen IX + 3 A = protoporphyrin IX + 3 AH2 [RHEA:62000]
